Organism: Kushneria konosiri. Proteins placed by automatic annotation (unreviewed entries).

Sub-pathway: 3-deoxy-D-manno-octulosonate from D-ribulose 5-phosphate
Step 2 of 3: 3-deoxy-8-phosphooctulonate synthase (EC 2.5.1.55). Genes: kdsA (B9G99_10920, A0A2Z2H7J7)
  D-arabinose 5-phosphate + phosphoenolpyruvate + H2O = 3-deoxy-alpha-D-manno-2-octulosonate-8-phosphate + phosphate [RHEA:14053]

Pathway: 3-deoxy-D-manno-octulosonate biosynthesis (carbohydrate biosynthesis) in Kushneria konosiri.
